A KEGG organism pathway
Organism: Klebsiella planticola (Prokaryotes > Bacteria > Enterobacteria > Klebsiella)
Genes are placed on KEGG's reference pathway by orthology. The organism may not use every step.

## Reaction sequence 1 (genes listed for only part of it)
1. Hydroxyproline <=> cis-4-Hydroxy-D-proline (R03296, EC 5.1.1.8). Catalysed by 4-hydroxyproline epimerase: B1209_23450.
2. cis-4-Hydroxy-D-proline => 1-Pyrroline-4-hydroxy-2-carboxylate. cis-4-Hydroxy-D-proline + Acceptor <=> 1-Pyrroline-4-hydroxy-2-carboxylate + Reduced acceptor (R11428, EC 1.5.99.-). Catalysed by D-hydroxyproline dehydrogenase subunit beta: B1209_23455; D-hydroxyproline dehydrogenase subunit gamma: B1209_23460.
3. 1-Pyrroline-4-hydroxy-2-carboxylate => 2,5-Dioxopentanoate. 1-Pyrroline-4-hydroxy-2-carboxylate + H2O <=> 2,5-Dioxopentanoate + Ammonia (R02280, EC 3.5.4.22). Catalysed by 1-pyrroline-4-hydroxy-2-carboxylate deaminase: B1209_23440.
4. 2,5-Dioxopentanoate => 2-Oxoglutarate. Reaction R00264. No gene is listed for this step.

## Further reactions
* L-Arginine <=> D-Arginine (R00567, EC 5.1.1.10). Catalysed by amino-acid racemase: B1209_04640.
* L-Alanine <=> D-Alanine (R00401, EC 5.1.1.1). Catalysed by alanine racemase: B1209_09740, B1209_25340.
* D-Alanine => D-Alanyl-D-alanine. ATP + 2 D-Alanine <=> ADP + Orthophosphate + D-Alanyl-D-alanine (R01150, EC 6.3.2.4). Catalysed by D-alanine-D-alanine ligase: B1209_21575, ddl (B1209_22700).
* L-Glutamine <=> D-Glutamine (R00579, EC 5.1.1.10). Catalysed by amino-acid racemase: B1209_04640.
* D-Glutamine => D-Glutamate. D-Glutamine + H2O <=> D-Glutamate + Ammonia (R01579, EC 3.5.1.2). Catalysed by glutaminase: B1209_13065.
* D-Glutamate => UDP-N-acetylmuramoyl-L-alanyl-D-glutamate. ATP + UDP-N-acetylmuramoyl-L-alanine + D-Glutamate <=> ADP + Orthophosphate + UDP-N-acetylmuramoyl-L-alanyl-D-glutamate (R02783, EC 6.3.2.9). Catalysed by UDP-N-acetylmuramoylalanine--D-glutamate ligase: B1209_22720.
* N-Acetyl-D-glutamate <=> N-Acetyl-L-glutamate (R13097, EC 5.1.1.25). Catalysed by L-Ala-D/L-Glu epimerase / N-acetyl-D-glutamate racemase: B1209_15370.
* L-Glutamate <=> D-Glutamate (R00260, EC 5.1.1.3). Catalysed by glutamate racemase: B1209_26250.
* L-Serine <=> D-Serine (R00589, EC 5.1.1.10). Catalysed by amino-acid racemase: B1209_04640.
* D-Serine <=> Pyruvate. D-Serine <=> Pyruvate + Ammonia (R00221, EC 4.3.1.18). Catalysed by D-serine dehydratase: B1209_00085.
* L-Ornithine <=> D-Ornithine (R00672, EC 5.1.1.10). Catalysed by amino-acid racemase: B1209_04640.
* D-Phenylalanine => Phenylpyruvate. D-Phenylalanine + H2O + Quinone <=> Phenylpyruvate + Ammonia + Hydroquinone (R01374, EC 1.4.5.1). Catalysed by D-amino-acid dehydrogenase: B1209_09735.
* L-Cysteine <=> D-Cysteine (R00903, EC 5.1.1.10). Catalysed by amino-acid racemase: B1209_04640.
* D-Cysteine => Pyruvate. D-Cysteine + H2O <=> Hydrogen sulfide + Ammonia + Pyruvate (R01874, EC 4.4.1.15). Catalysed by D-cysteine desulfhydrase: B1209_09010.
* LL-2,6-Diaminoheptanedioate <=> meso-2,6-Diaminoheptanedioate (R02735, EC 5.1.1.7). Catalysed by diaminopimelate epimerase: B1209_26005.
* meso-2,6-Diaminoheptanedioate => L-Lysine. meso-2,6-Diaminoheptanedioate <=> L-Lysine + CO2 (R00451, EC 4.1.1.20). Catalysed by diaminopimelate decarboxylase: B1209_04650.
* L-Lysine <=> D-Lysine (R00460, EC 5.1.1.10). Catalysed by amino-acid racemase: B1209_04640.

## Compounds on the reference map, across all species
Pyruvate; L-Glutamate; 2-Oxoglutarate; Oxaloacetate; Glycine; L-Alanine; L-Lysine; L-Aspartate; L-Arginine; L-Glutamine; L-Serine; L-Methionine; L-Ornithine; L-Phenylalanine; Acetaldehyde; L-Cysteine; D-Alanine; Putrescine; L-Histidine; L-Proline; Phenylpyruvate; L-Threonine; D-Glutamate; D-Aspartate; 5-Aminopentanoate; 2,5-Dioxopentanoate; D-Ornithine; N-Acetyl-L-glutamate; LL-2,6-Diaminoheptanedioate; meso-2,6-Diaminoheptanedioate; UDP-N-acetylmuramoyl-L-alanyl-D-glutamate; D-Lysine; D-Serine; D-Proline; D-Arginine; D-Cysteine; D-Glutamine; D-Threonine; D-Methionine; D-Alanyl-D-alanine; 5-Amino-2-oxopentanoic acid; Hydroxyproline; 4-Methylthio-2-oxobutanoic acid; Bacitracin; Cadaverine; D-Lombricine; 5-Oxo-D-proline; D-Phenylalanine; N-Phospho-D-lombricine; 6-Amino-2-oxohexanoate; 2-Amino-4-oxopentanoic acid; cis-4-Hydroxy-D-proline; 1-Pyrroline-2-carboxylate; 5-Guanidino-2-oxopentanoate; 5-D-Glutamyl-D-glutamyl-peptide; (2R,4S)-2,4-Diaminopentanoate; O-D-Alanyl-poly(ribitol phosphate); 1-Pyrroline-4-hydroxy-2-carboxylate; D-Alanyl-alanyl-poly(glycerolphosphate); (2R,5S)-2,5-Diaminohexanoate; N-Acetyl-D-phenylalanine; 2-Amino-5-oxohexanoate; Linatine; 2-Oxo-4-hydroxy-5-aminovalerate; Pyrrole-2-carboxylate; D-Histidine; Staphylopine; (2S)-2-Amino-4-{[(1R)-1-carboxy-2-(1H-imidazol-4-yl)ethyl]amino}butanoate; N-Acetyl-D-glutamate

The pathway described above: D-Amino acid metabolism - Klebsiella planticola
KEGG pathway rpln00470
Class: Metabolism > Metabolism of other amino acids

## Related pathways
* Glycolysis / Gluconeogenesis; Citrate cycle (TCA cycle); Alanine, aspartate and glutamate metabolism; Glycine, serine and threonine metabolism; Cysteine and methionine metabolism; Lysine biosynthesis; Lysine degradation; Arginine and proline metabolism; Histidine metabolism; Phenylalanine metabolism; Peptidoglycan biosynthesis; Pyruvate metabolism
